[NiFe] hydrogenase maturation in Aphanothece sacrum FPU1

Class: Protein modification. Proteins placed by automatic annotation (unreviewed entries).

Member. Genes: AsFPU1_0853 (A0A401IDU1)
  C-terminal L-cysteinyl-[HypE protein] + carbamoyl phosphate + ATP + H2O = C-terminal S-carboxamide-L-cysteinyl-[HypE protein] + AMP + phosphate + diphosphate + H(+) [RHEA:55636]
